NAD(+) biosynthesis in Rubripirellula lacrimiformis

Class: Cofactor biosynthesis. Proteins placed by automatic annotation (unreviewed entries).

Sub-pathway: deamido-NAD(+) from nicotinate D-ribonucleotide
Step 1 of 1: nicotinate-nucleotide adenylyltransferase (EC 2.7.7.18). Genes: nadD (K227x_08250, A0A517N611)
  nicotinate beta-D-ribonucleotide + ATP + H(+) = deamido-NAD(+) + diphosphate [RHEA:22860]

Sub-pathway: NAD(+) from deamido-NAD(+) (L-Gln route)
Step 1 of 1: NAD(+) synthase (glutamine-hydrolyzing) (EC 6.3.5.1). Genes: nadE (K227x_41840, A0A517NF69)
  deamido-NAD(+) + L-glutamine + ATP + H2O = L-glutamate + AMP + diphosphate + NAD(+) + H(+) [RHEA:24384]

Sub-pathway: iminoaspartate from L-aspartate (oxidase route)
Step 1 of 1: L-aspartate oxidase (EC 1.4.3.16). Genes: nadB (K227x_22970, A0A517N9V5)
  L-aspartate + O2 = iminosuccinate + H2O2 [RHEA:25876]

Sub-pathway: quinolinate from iminoaspartate
Step 1 of 1: quinolinate synthase (EC 2.5.1.72). Genes: nadA (K227x_46540, A0A517NGI2)
  iminosuccinate + dihydroxyacetone phosphate = quinolinate + phosphate + 2 H2O + H(+) [RHEA:25888]

Not placed at a step:
Other members. Genes: nadC (K227x_13200, A0A517N744)
